Reactions with no subsystem in Nocardiopsis chromatogenes YIM 90109
Subsystem of EMBL GEMs Nocardiopsis chromatogenes YIM 90109, a genome-scale metabolic model of Nocardiopsis chromatogenes YIM 90109. It holds 19 reactions and 14 genes.

- Nicotinamide adenine dinucleotide + 1-Propanol <-> H+ + Nicotinamide adenine dinucleotide - reduced + Propanal in the cytosol. Alcohol dehydrogenase (propanol) (EC 1.1.1.202), encoded by WP_017624878.1.
- Arsenate + Reduced thioredoxin -> Arsenite + H2O + Oxidized thioredoxin in the cytosol. Arsenate reductase (thioredoxin) (EC 1.20.4.4), encoded by WP_026123764.1.
- (S)-3-Hydroxydodecanoyl-CoA <-> H2O + Trans Dodec 2 enoyl CoA in the cytosol. 3 hydroxyacyl CoA dehydratase  3 hydroxydodecanoyl CoA, encoded by WP_017625686.1 or WP_026123416.1.
- Acetoacetyl-CoA + H+ + Nicotinamide adenine dinucleotide - reduced <-> Nicotinamide adenine dinucleotide + S 3 Hydroxybutyryl CoA in the cytosol. 3 hydroxyacyl CoA dehydrogenase  acetoacetyl CoA, encoded by WP_017625005.1.
- S 3 Hydroxybutyryl CoA <-> Crotonoyl-CoA + H2O in the cytosol. 3 hydroxyacyl CoA dehydratase  3 hydroxybutanoyl CoA, encoded by WP_017625686.1 or WP_026123416.1.
- 4-Hydroxy-2-oxopentanoate -> Acetaldehyde + Pyruvate in the cytosol. HOPNTAL3 (EC 4.1.3.39), no gene assigned.
- (S)-2-Acetolactate + H+ + Nicotinamide adenine dinucleotide phosphate - reduced -> (R)-2,3-Dihydroxy-3-methylbutanoate + Nicotinamide adenine dinucleotide phosphate in the cytosol. Acetohydroxy acid isomeroreductase (EC 1.1.1.86), encoded by WP_017624912.1 or WP_017625663.1.
- 3-Oxohexanoyl-CoA + Coenzyme A -> Acetyl-CoA + Butanoyl-CoA in the cytosol. 3-ketoacyl-CoA thiolase (EC 2.3.1.9), encoded by WP_017626790.1.
- 3-Oxooctanoyl-CoA + Coenzyme A -> Acetyl-CoA + Hexanoyl-CoA (n-C6:0CoA) in the cytosol. 3-ketoacyl-CoA thiolase (EC 2.3.1.9), encoded by WP_017626790.1.
- 3-Oxodecanoyl-CoA + Coenzyme A -> Acetyl-CoA + Octanoyl-CoA (n-C8:0CoA) in the cytosol. 3-ketoacyl-CoA thiolase (EC 2.3.1.9), encoded by WP_017626790.1.
- 3-Oxododecanoyl-CoA + Coenzyme A -> Acetyl-CoA + Decanoyl-CoA (n-C10:0CoA) in the cytosol. 3-ketoacyl-CoA thiolase (EC 2.3.1.9), encoded by WP_017626790.1.
- 3-Oxotetradecanoyl-CoA + Coenzyme A -> Acetyl-CoA + Dodecanoyl-CoA (n-C12:0CoA) in the cytosol. 3-ketoacyl-CoA thiolase (EC 2.3.1.9), encoded by WP_017626790.1.
- 3-Oxohexadecanoyl-CoA + Coenzyme A -> Acetyl-CoA + Tetradecanoyl-CoA (n-C14:0CoA) in the cytosol. 3-ketoacyl-CoA thiolase (EC 2.3.1.9), encoded by WP_017626790.1.
- H+ + Nicotinamide adenine dinucleotide - reduced + O2 -> Hydrogen peroxide + Nicotinamide adenine dinucleotide in the cytosol. NADH oxidase (EC 1.6.3.3), encoded by WP_017623949.1 and WP_017625724.1.
- 3-Phospho-D-glyceroyl phosphate + ADP <-> 3-Phospho-D-glycerate + ATP in the cytosol. Phosphoglycerate kinase, encoded by WP_017625542.1.
- 3-Phospho-D-glycerate <-> D-Glycerate 2-phosphate in the cytosol. Phosphoglycerate mutase (EC 5.4.2.12), encoded by WP_017622022.1 or WP_017626603.1.
- D-Glucose 6-phosphate + H2O -> D-Glucose + Phosphate in the cytosol. PPGKr (EC 3.1.3.9), encoded by WP_017625454.1.
- 2 Reduced glutathione + S-Sulfo-L-cysteine <-> L-Cysteine + Oxidized glutathione + H+ + Sulfite in the cytosol. SCYSSL, no gene assigned.
- 0.000215957 10-Formyltetrahydrofolate + 0.497466 L-Alanine + 0.000215957 S-Adenosyl-L-methionine + 0.286451 L-Arginine + 0.233442 L-Asparagine + 0.233442 L-Aspartate + 52.4155 ATP + 0.00504062 Calcium + 0.00504062 Chloride + 0.000557809 Coenzyme A + 9.68419e-05 Co2+ + 0.129292 CTP + 0.000686609 Cu2+ + 0.0886878 L-Cysteine + 0.0253397 DATP + 0.0261638 DCTP + 0.0261638 DGTP + 0.0253397 DTTP + 0.000215957 Flavin adenine dinucleotide oxidized + 0.00650293 Fe2+ + 0.00756142 Fe3+ + 0.254849 L-Glutamine + 0.254849 L-Glutamate + 0.59329 Glycine + 0.208303 GTP + 47.0666 H2O + 0.0917461 L-Histidine + 0.281354 L-Isoleucine + 0.189029 Potassium + 0.436303 L-Leucine + 0.332324 L-Lysine + 0.148832 L-Methionine + 0.00840103 Magnesium + 0.000215957 5,10-Methylenetetrahydrofolate + 0.000669178 Mn2+ + 9.68419e-05 Menaquinol 8 + 0.00177318 Nicotinamide adenine dinucleotide + 0.000432883 Nicotinamide adenine dinucleotide phosphate + 0.179414 L-Phenylalanine + 0.214074 L-Proline + 0.000215957 Pyridoxal 5'-phosphate + 0.000215957 Riboflavin + 0.208977 L-Serine + 0.004201 Sulfate + 0.000215957 5,6,7,8-Tetrahydrofolate + 0.000215957 Thiamine diphosphate + 0.245675 L-Threonine + 0.0550478 L-Tryptophan + 0.133541 L-Tyrosine + 0.0968419 Undecaprenyl-diphospho-N-acetylmuramoyl-(N-acetylglucosamine)-L-ala-D-glu-meso-2,6-diaminopimeloyl-D-ala-D-ala + 0.139553 UTP + 0.409798 L-Valine + 0.000330231 Zinc -> 52.2462 ADP + 52.2462 H+ + 52.242 Phosphate + 0.749462 Diphosphate in the cytosol. Biomass reaction, no gene assigned.

Genes: WP_017624878.1, WP_026123764.1, WP_017625686.1, WP_026123416.1, WP_017625005.1, WP_017624912.1, WP_017625663.1, WP_017626790.1, WP_017623949.1, WP_017625724.1, WP_017625542.1, WP_017622022.1, WP_017626603.1, WP_017625454.1